EMBL GEMs Tepidicaulis marinus MA2: Anaplerotic Reactions
Organism: Tepidicaulis marinus MA2
6 reactions and 7 genes.
The model file names no subsystems; reactions are grouped by the subsystem or pathway that their identifiers have in BiGG, VMH, KEGG or MetaCyc, so a group may be only a fragment of its pathway.

1. Isocitrate lyase, EC 4.1.3.1
   Isocitrate => Glyoxylate + Succinate  (cytosol)
   Genes: WP_045445043.1

2. Malate synthase, EC 2.3.3.9
   Acetyl-CoA + Glyoxylate + H2O => CoA + H+ + L-Malate  (cytosol)
   Genes: WP_045445046.1

3. Malic enzyme (NADP), EC 1.1.1.40
   L-Malate + NADP+ => CO2 + NADPH + Pyruvate  (cytosol)
   Genes: WP_045441969.1

4. Inorganic diphosphatase, EC 3.6.1.1
   H2O + Diphosphate => H+ + 2 Phosphate  (cytosol)
   Genes: WP_045442556.1 or WP_045443124.1 or WP_081875595.1

5. Inorganic triphosphatase, EC 3.6.1.25
   H2O + Inorganic triphosphate => H+ + Phosphate + Diphosphate  (cytosol)
   Genes: WP_045442556.1 or WP_081875595.1

6. Phosphoenolpyruvate carboxykinase, EC 4.1.1.49
   ATP + Oxaloacetate => ADP + CO2 + Phosphoenolpyruvate  (cytosol)
   Genes: WP_045442154.1

Genes: WP_045445043.1, WP_045445046.1, WP_045441969.1, WP_045442556.1, WP_045443124.1, WP_081875595.1, WP_045442154.1